Organism: Utricularia gibba
Source: PlantRegMap
Method: promoter scan with the factor's binding motif, no further support

Genes with the motif in their promoter (308):
ctg09882.g26565, ctg09912.g26570, ctg11615.g26754, ctg12094.g26801, ctg13279.g26912, ctg15878.g27103, ctg21287.g27428, ctg22319.g27474, ctg35634.g27962, ctg37248.g28010, ctg56432.g28405, Scf00001.g148, Scf00001.g149, Scf00001.g307, Scf00001.g339, Scf00001.g9, Scf00002.g445, Scf00002.g558, Scf00002.g559, Scf00003.g590, Scf00003.g618, Scf00003.g635, Scf00003.g716, Scf00004.g832, Scf00006.g1166,
Scf00006.g1181, Scf00006.g1182, Scf00008.g1359, Scf00008.g1386, Scf00008.g1387, Scf00008.g1467, Scf00009.g1533, Scf00010.g1595, Scf00010.g1616, Scf00010.g1697, Scf00011.g1747, Scf00011.g1769, Scf00011.g1798, Scf00012.g1833, Scf00012.g1834, Scf00012.g1871, Scf00012.g1928, Scf00012.g1929, Scf00014.g2068, Scf00016.g2314, Scf00018.g2574, Scf00021.g2864, Scf00021.g2942, Scf00023.g3166, Scf00026.g3360,
Scf00029.g3703, Scf00029.g3704, Scf00029.g3739, Scf00030.g3786, Scf00030.g3803, Scf00033.g4053, Scf00034.g4107, Scf00035.g4276, Scf00035.g4277, Scf00036.g4358, Scf00043.g4965, Scf00045.g5051, Scf00047.g5273, Scf00048.g5294, Scf00050.g5472, Scf00051.g5541, Scf00051.g5564, Scf00052.g5590, Scf00052.g5625, Scf00053.g5661, Scf00053.g5672, Scf00053.g5715, Scf00056.g5885, Scf00056.g5886, Scf00060.g6168,
Scf00060.g6169, Scf00061.g6248, Scf00062.g6301, Scf00062.g6325, Scf00063.g6365, Scf00063.g6382, Scf00064.g6481, Scf00067.g6621, Scf00068.g6669, Scf00069.g6733, Scf00076.g7106, Scf00080.g7336, Scf00080.g7361, Scf00082.g7480, Scf00087.g7746, Scf00087.g7747, Scf00087.g7767, Scf00088.g7807, Scf00091.g7973, Scf00091.g7974, Scf00092.g8009, Scf00092.g8010, Scf00095.g8205, Scf00096.g8283, Scf00098.g8391,
Scf00105.g8709, Scf00105.g8710, Scf00106.g8779, Scf00108.g8855, Scf00108.g8856, Scf00108.g8873, Scf00111.g8980, Scf00114.g9157, Scf00117.g9325, Scf00118.g9362, Scf00120.g9422, Scf00123.g9602, Scf00125.g9702, Scf00131.g9920, Scf00131.g9942, Scf00131.g9949, Scf00132.g9963, Scf00135.g10101, Scf00136.g10132, Scf00139.g10214, Scf00139.g10230, Scf00140.g10261, Scf00141.g10326, Scf00149.g10601, Scf00155.g10815,
Scf00155.g10826, Scf00155.g10836, Scf00156.g10850, Scf00157.g10908, Scf00157.g10909, Scf00159.g10985, Scf00161.g11102, Scf00162.g11113, Scf00163.g11159, Scf00165.g11232, Scf00167.g11293, Scf00167.g11294, Scf00168.g11324, Scf00168.g11346, Scf00177.g11584, Scf00180.g11696, Scf00190.g11971, Scf00190.g11973, Scf00193.g12100, Scf00193.g12102, Scf00199.g12319, Scf00206.g12547, Scf00211.g12706, Scf00214.g12784, Scf00217.g12891,
Scf00217.g12892, Scf00218.g12925, Scf00218.g12941, Scf00226.g13153, Scf00233.g13359, Scf00237.g13489, Scf00250.g13771, Scf00260.g14035, Scf00264.g14120, Scf00271.g14318, Scf00273.g14356, Scf00277.g14471, Scf00278.g14478, Scf00280.g14535, Scf00282.g14588, Scf00282.g14598, Scf00285.g14657, Scf00290.g14758, Scf00290.g14759, Scf00290.g14760, Scf00293.g14824, Scf00294.g14843, Scf00295.g14884, Scf00297.g14944, Scf00303.g15059,
Scf00308.g15181, Scf00308.g15186, Scf00310.g15218, Scf00314.g15284, Scf00316.g15325, Scf00316.g15331, Scf00318.g15371, Scf00324.g15497, Scf00325.g15505, Scf00332.g15650, Scf00332.g15661, Scf00336.g15732, Scf00338.g15788, Scf00354.g16134, Scf00358.g16198, Scf00358.g16210, Scf00368.g16383, Scf00371.g16442, Scf00378.g16598, Scf00379.g16609, Scf00385.g16726, Scf00387.g16761, Scf00387.g16762, Scf00390.g16820, Scf00394.g16878,
Scf00399.g16989, Scf00400.g16997, Scf00400.g17008, Scf00413.g17237, Scf00417.g17331, Scf00438.g17687, Scf00444.g17774, Scf00445.g17809, Scf00447.g17840, Scf00450.g17883, Scf00455.g17966, Scf00462.g18091, Scf00464.g18103, Scf00464.g18109, Scf00466.g18144, Scf00474.g18268, Scf00486.g18460, Scf00490.g18543, Scf00497.g18637, Scf00516.g18910, Scf00523.g19003, Scf00530.g19072, Scf00530.g19073, Scf00533.g19111, Scf00540.g19208,
Scf00540.g19221, Scf00545.g19285, Scf00549.g19334, Scf00553.g19375, Scf00566.g19537, Scf00569.g19568, Scf00617.g20121, Scf00617.g20122, Scf00623.g20177, Scf00626.g20199, Scf00630.g20260, Scf00648.g20438, Scf00667.g20640, Scf00667.g20641, Scf00690.g20835, Scf00705.g20979, Scf00715.g21078, Scf00721.g21130, Scf00721.g21136, Scf00727.g21203, Scf00729.g21217, Scf00729.g21218, Scf00743.g21346, Scf00768.g21580, Scf00768.g21581,
Scf00776.g21655, Scf00776.g21656, Scf00786.g21756, Scf00794.g21817, Scf00802.g21891, Scf00816.g21989, Scf00828.g22072, Scf00828.g22075, Scf00856.g22290, Scf00866.g22353, Scf00889.g22513, Scf00891.g22530, Scf00904.g22622, Scf00921.g22735, Scf00930.g22782, Scf00930.g22783, Scf00954.g22935, Scf00959.g22968, Scf00976.g23062, Scf01006.g23220, Scf01019.g23289, Scf01025.g23330, Scf01029.g23352, Scf01037.g23398, Scf01044.g23430,
Scf01050.g23468, Scf01055.g23487, Scf01072.g23583, Scf01092.g23681, Scf01109.g23750, Scf01109.g23751, Scf01151.g23956, Scf01173.g24043, Scf01271.g24364, Scf01331.g24540, Scf01388.g24677, Scf01389.g24682, Scf01620.g25143, Scf01626.g25150, Scf01779.g25342, Scf01934.g25499, Scf01940.g25505, Scf01978.g25540, Scf02006.g25563, Scf02012.g25565, Scf02089.g25633, Scf02105.g25651, Scf02120.g25662, Scf02160.g25691, Scf02611.g25940,
Scf02746.g25995, Scf02815.g26021, Scf02914.g26059, Scf02922.g26064, Scf03076.g26118, Scf03101.g26124, Scf03313.g26190, Scf04247.g26412

Regulon: Scf00115.g9205 targets
